EMBL GEMs Brackiella oedipodis DSM 13743: NAD Metabolism
Organism: Brackiella oedipodis DSM 13743
5 reactions and 2 genes.
The model file names no subsystems; reactions are grouped by the subsystem or pathway that their identifiers have in BiGG, VMH, KEGG or MetaCyc, so a group may be only a fragment of its pathway.

1. Nicotinate-mononucleotide adenylyltransferase, EC 6.3.5.1
   ATP + Deamino-NAD+ + L-Glutamine + H2O → AMP + L-Glutamate + H+ + Nicotinamide adenine dinucleotide + Diphosphate  (cytosol)
   Genes: WP_038369441.1

2. Nicotinamide ribonucleotide phosphohydrolase, EC 3.1.3.5
   H2O + NMN → Phosphate + N Ribosylnicotinamide C11H15N2O5  (cytosol)
   Genes: WP_028357787.1

3. Purine nucleoside phosphorylase, EC 2.4.2.1
   Phosphate + N Ribosylnicotinamide C11H15N2O5 ⇌ H+ + Nicotinamide + Alpha-D-Ribose 1-phosphate  (cytosol)

4. Nucleotide phosphatase, EC 2.4.2.1
   H+ + Nicotinate + Alpha-D-Ribose 1-phosphate → Phosphate + Nicotinate D-ribonucleoside  (cytosol)

5. Nicotinate D-ribonucleotide synthase (ATP), EC 2.7.1.173
   ATP + Nicotinate D-ribonucleoside → ADP + H+ + Nicotinate D-ribonucleotide  (cytosol)
   Genes: WP_028357787.1